Prephenate biosynthesis in Eutypa lata UCREL1

Class: Metabolic intermediate biosynthesis. Proteins placed by automatic annotation (unreviewed entries).

Sub-pathway: prephenate from chorismate
Step 1 of 1: chorismate mutase (EC 5.4.99.5). Genes: UCREL1_3639 (M7SXR4)
  chorismate = prephenate [RHEA:13897]
